MapMan bin: Protein homeostasis > ubiquitin-proteasome system > 26S proteasome > 20S core particle > alpha-type components > component alpha type-2
Species: Miscanthus sinensis
Database: MapMan bin assignment (PLAZA 5.0)
Identifier: 19.2.5.1.1.2
Parent bin: Protein homeostasis > ubiquitin-proteasome system > 26S proteasome > 20S core particle > alpha-type components

Genes assigned to this bin (2):
- Misin07G418900
- Misin08G213100
